Organism: Carica papaya
Source: MapMan bin assignment (PLAZA 5.0)

Genes assigned to this bin (1):
- Cpa.g.sc2.85

MapMan bin: Cell cycle organisation > organelle division > plastid division > FtsZ ring placement > assembly factor (ARC3)
Identifier: 13.6.1.2.4
Parent bin: Cell cycle organisation > organelle division > plastid division > FtsZ ring placement
